Pathway: Glycerolipid metabolism - Pikeienuella piscinae
KEGG pathway hdh00561
Organism: Pikeienuella piscinae (Prokaryotes > Bacteria > Alphaproteobacteria > Pikeienuella)
Derived from the reference map by orthology, which does not show that the pathway is active here.
Class: Metabolism > Lipid metabolism

## Reactions
sn-Glycerol 3-phosphate => 1-Acyl-sn-glycerol 3-phosphate. sn-Glycerol 3-phosphate + Acyl-CoA <=> 1-Acyl-sn-glycerol 3-phosphate + CoA (R00851, EC 2.3.1.15). Catalysed by glycerol-3-phosphate O-acyltransferase: G5B40_19110.
1-Acyl-sn-glycerol 3-phosphate => Phosphatidate. Phosphatidate + CoA <=> 1-Acyl-sn-glycerol 3-phosphate + Acyl-CoA (R02241, EC 2.3.1.51). Catalysed by 1-acyl-sn-glycerol-3-phosphate acyltransferase: G5B40_04520, G5B40_07025.
UDP-glucose => UDP-6-sulfoquinovose. UDP-glucose + Sulfite <=> UDP-6-sulfoquinovose + H2O (R05775, EC 3.13.1.1). Catalysed by UDP-sulfoquinovose synthase: G5B40_17080.
Glycerol => sn-Glycerol 3-phosphate. ATP + Glycerol <=> ADP + sn-Glycerol 3-phosphate (R00847, EC 2.7.1.30). Catalysed by glycerol kinase: glpK (G5B40_04055).
Acyl phosphate + sn-Glycerol 3-phosphate => 1-Acyl-sn-glycerol 3-phosphate. Acyl phosphate + sn-Glycerol 3-phosphate <=> 1-Acyl-sn-glycerol 3-phosphate + Orthophosphate (R12241, EC 2.3.1.275). Catalysed by acyl phosphate:glycerol-3-phosphate acyltransferase: plsY (G5B40_02165).
D-Glyceraldehyde <=> D-Glycerate. D-Glyceraldehyde + NAD+ + H2O <=> D-Glycerate + NADH + H+ (R01752, EC 1.2.1.3). Catalysed by aldehyde dehydrogenase (NAD+): G5B40_06735.
D-Glycerate => 2-Phospho-D-glycerate. D-Glycerate + ATP <=> 2-Phospho-D-glycerate + ADP (R08572, EC 2.7.1.165). Catalysed by glycerate 2-kinase: G5B40_09515, G5B40_16500.
Acyl-[acyl-carrier protein] => Acyl phosphate. Acyl-[acyl-carrier protein] + Orthophosphate <=> Acyl phosphate + Acyl-carrier protein (R12240, EC 2.3.1.274). Catalysed by phosphate acyltransferase: plsX (G5B40_06850).
